GDP-L-fucose biosynthesis via de novo pathway in Mycetocola zhujimingii

Class: Nucleotide-sugar biosynthesis. Proteins placed by automatic annotation (unreviewed entries).

Sub-pathway: GDP-L-fucose from GDP-alpha-D-mannose
Step 2 of 2: GDP-L-fucose synthase (EC 1.1.1.271). Genes: fcl (DF223_07380, A0A2U1TEU6)
  GDP-beta-L-fucose + NADP(+) = GDP-4-dehydro-alpha-D-rhamnose + NADPH + H(+) [RHEA:18885]
